MapMan bin: RNA processing > pre-RNA splicing > U2-type-intron-specific major spliceosome > U1 small nuclear ribonucleoprotein particle (snRNP) > protein factor (U1-70K)
Species: Glycine max
Database: MapMan bin assignment (MapMan store resource 533)
Identifier: 16.1.1.1.1
Parent bin: RNA processing > pre-RNA splicing > U2-type-intron-specific major spliceosome > U1 small nuclear ribonucleoprotein particle (snRNP)

Genes assigned to this bin (2):
- LOC100800903 (U1 small nuclear ribonucleoprotein 70 kDa)
- LOC100814484 (U1 small nuclear ribonucleoprotein 70 kDa)
